Riboflavin metabolism in Beijerinckia indica subsp indica ATCC 9039
Subsystem of EMBL GEMs Beijerinckia indica subsp indica ATCC 9039, a genome-scale metabolic model of Beijerinckia indica subsp indica ATCC 9039. It holds 3 reactions and 4 genes.
The model file names no subsystems; reactions are grouped by the subsystem or pathway that their identifiers have in BiGG, VMH, KEGG or MetaCyc, so a group may be only a fragment of its pathway.

- FMN + H2O -> Phosphate + Riboflavin in the cytosol. ACP1 FMN (EC 3.1.3.2), encoded by WP_012384164.1.
- GTP + 3 H2O -> Formate + 2 H+ + Diphosphate + 2 5 Diamino 6 hydroxy 4 5 phosphoribosylamino pyrimidine in the cytosol. GTP cyclohydrolase II, encoded by WP_012383947.1 or WP_012385565.1.
- H+ + H2O + 2 5 Diamino 6 hydroxy 4 5 phosphoribosylamino pyrimidine -> 5-Amino-6-(5'-phosphoribosylamino)uracil + Ammonium in the cytosol. Diaminohydroxyphosphoribosylaminopyrimidine deaminase, encoded by WP_012384225.1.

Genes: WP_012384164.1, WP_012384225.1, WP_012383947.1, WP_012385565.1